Arabinogalactan biosynthesis - Mycobacterium - Kribbella sp. CA-293567
KEGG pathway kri00572
Organism: Kribbella sp. CA-293567 (Prokaryotes > Bacteria > Actinomycetota > Kribbella)
The steps and any description are KEGG's general ones. This genome's genes are matched to them by orthology.
Only part of this genome's gene assignments is listed here.
Class: Metabolism > Glycan biosynthesis and metabolism

[Reactions]
- Decaprenol phosphate + UDP-N-acetyl-D-glucosamine => GlcNAc-pyrophosphoryldecaprenol. UDP-N-acetyl-D-glucosamine + Decaprenol phosphate <=> UMP + GlcNAc-pyrophosphoryldecaprenol (R12075, EC 2.7.8.35). Catalysed by UDP-GlcNAc:undecaprenyl-phosphate/decaprenyl-phosphate GlcNAc-1-phosphate transferase: OX958_11520.
